Pathway: One carbon pool by folate - Mesoterricola silvestris
KEGG pathway msil00670
Organism: Mesoterricola silvestris (Prokaryotes > Bacteria > Acidobacteriota > Mesoterricola)
Projected from a reference pathway through KEGG orthologs, so not all of it need apply to this organism.
Only part of this genome's gene assignments is listed here.
Class: Metabolism > Metabolism of cofactors and vitamins

## C1-unit interconversion, prokaryotes (module M00140, complete in this genome)
Step 1: Tetrahydrofolate <=> 5,10-Methylenetetrahydrofolate. 5,10-Methylenetetrahydrofolate + Glycine + H2O <=> Tetrahydrofolate + L-Serine (R00945, EC 2.1.2.1). Catalysed by glycine hydroxymethyltransferase: METEAL_00090.
Step 2: 5,10-Methylenetetrahydrofolate <=> 5,10-Methenyltetrahydrofolate. 5,10-Methylenetetrahydrofolate + NADP+ <=> 5,10-Methenyltetrahydrofolate + NADPH (R01220, EC 1.5.1.5). Catalysed by methylenetetrahydrofolate dehydrogenase (NADP+) / methenyltetrahydrofolate cyclohydrolase: folD_1 (METEAL_00740), folD_2 (METEAL_39200).
Step 3: 5,10-Methenyltetrahydrofolate <=> 10-Formyltetrahydrofolate. 5,10-Methenyltetrahydrofolate + H2O <=> 10-Formyltetrahydrofolate + H+ (R01655, EC 3.5.4.9). Catalysed by methylenetetrahydrofolate dehydrogenase (NADP+) / methenyltetrahydrofolate cyclohydrolase: folD_1, folD_2.
Step 4: 10-Formyltetrahydrofolate <=> Tetrahydrofolate. Tetrahydrofolate + Formate + ATP <=> ADP + Orthophosphate + 10-Formyltetrahydrofolate (R00943, EC 6.3.4.3). Catalysed by formate--tetrahydrofolate ligase: fhs (METEAL_29890).

## Methionine degradation (module M00035, complete in this genome)
Step 1: L-Methionine => S-Adenosyl-L-methionine. Orthophosphate + Diphosphate + S-Adenosyl-L-methionine <=> ATP + L-Methionine + H2O (R00177, EC 2.5.1.6). Catalysed by S-adenosylmethionine synthetase: metK_1 (METEAL_31560), metK_2 (METEAL_34530).
Step 2: S-Adenosyl-L-methionine => S-Adenosyl-L-homocysteine. S-Adenosyl-L-methionine + DNA cytosine <=> S-Adenosyl-L-homocysteine + 5-Methylcytosine in DNA (R04858, EC 2.1.1.37). Catalysed by DNA (cytosine-5)-methyltransferase 1: METEAL_07290, METEAL_15280, METEAL_21040, METEAL_21150, METEAL_24850.
Step 3: S-Adenosyl-L-homocysteine => L-Homocysteine. S-Adenosyl-L-homocysteine + H2O <=> Adenosine + L-Homocysteine (R00192, EC 3.13.2.1). Catalysed by adenosylhomocysteinase: acyH (METEAL_24880).
Step 4: L-Serine + L-Homocysteine => L-Cystathionine. L-Serine + L-Homocysteine <=> L-Cystathionine + H2O (R01290, EC 4.2.1.22). Catalysed by cystathionine beta-synthase: METEAL_41290.

## Further reactions
  L-Cystathionine => L-Cysteine. L-Cystathionine + H2O <=> L-Cysteine + Ammonia + 2-Oxobutanoate (R01001, EC 4.4.1.1). Catalysed by cystathionine gamma-lyase: metB (METEAL_12990), mdeA (METEAL_42090).
  5-Methyltetrahydrofolate <=> Tetrahydrofolate. 5-Methyltetrahydrofolate + L-Homocysteine <=> Tetrahydrofolate + L-Methionine (R00946, EC 2.1.1.13). Catalysed by 5-methyltetrahydrofolate--homocysteine methyltransferase: METEAL_02140; methionine synthase / methylenetetrahydrofolate reductase (NADH): metF-2 (METEAL_02160).
  Tetrahydrofolate <=> 5,10-Methylenetetrahydrofolate. [Protein]-S8-aminomethyldihydrolipoyllysine + Tetrahydrofolate <=> Dihydrolipoylprotein + 5,10-Methylenetetrahydrofolate + Ammonia (R04125, EC 2.1.2.10). Catalysed by glycine cleavage system T protein (aminomethyltransferase): METEAL_14250.
  5,10-Methylenetetrahydrofolate <=> Tetrahydrofolate. 5,10-Methylenetetrahydrofolate + dUMP + NADPH + H+ <=> Tetrahydrofolate + dTMP + NADP+ (R06613, EC 2.1.1.148). Catalysed by thymidylate synthase (FAD): thyX (METEAL_40640).
  5,10-Methylenetetrahydrofolate => 5-Methyltetrahydrofolate. 5-Methyltetrahydrofolate + NAD+ <=> 5,10-Methylenetetrahydrofolate + NADH + H+ (R07168, EC 1.5.1.54). Catalysed by methionine synthase / methylenetetrahydrofolate reductase (NADH): metF-2.
  5,10-Methenyltetrahydrofolate => Folinic acid. Folinic acid <=> 5,10-Methenyltetrahydrofolate + H2O (R02300, EC 2.1.2.10). Catalysed by glycine cleavage system T protein (aminomethyltransferase): METEAL_14250.
  Folinic acid => 5,10-Methenyltetrahydrofolate. ATP + Folinic acid + H+ <=> ADP + Orthophosphate + 5,10-Methenyltetrahydrofolate (R02301, EC 6.3.3.2). Catalysed by 5-formyltetrahydrofolate cyclo-ligase: METEAL_16000.
  5,10-Methenyltetrahydrofolate => Tetrahydrofolate. 5'-Phosphoribosylglycinamide + 5,10-Methenyltetrahydrofolate + H2O <=> 5'-Phosphoribosyl-N-formylglycinamide + Tetrahydrofolate (R04326, EC 2.1.2.2). Catalysed by phosphoribosylglycinamide formyltransferase 1: purN (METEAL_15920).
  10-Formyltetrahydrofolate <=> Tetrahydrofolate. 10-Formyltetrahydrofolate + 5'-Phosphoribosylglycinamide <=> Tetrahydrofolate + 5'-Phosphoribosyl-N-formylglycinamide (R04325, EC 2.1.2.2). Catalysed by phosphoribosylglycinamide formyltransferase 1: purN.
  10-Formyltetrahydrofolate <=> Tetrahydrofolate. 10-Formyltetrahydrofolate + 1-(5'-Phosphoribosyl)-5-amino-4-imidazolecarboxamide <=> Tetrahydrofolate + 1-(5'-Phosphoribosyl)-5-formamido-4-imidazolecarboxamide (R04560, EC 2.1.2.3). Catalysed by phosphoribosylaminoimidazolecarboxamide formyltransferase / IMP cyclohydrolase: purH (METEAL_39370).

## Other genes on the map
  gcvPA (METEAL_42010): putative glycine dehydrogenase (decarboxylating) subunit 1 [K00282; EC 1.4.4.2]
  gcvPB (METEAL_42000): putative glycine dehydrogenase (decarboxylating) subunit 2 [K00283; EC 1.4.4.2]
  METEAL_39320: dihydrolipoyl dehydrogenase [K00382; EC 1.8.1.4]
  gcvH (METEAL_14260): glycine cleavage system H protein [K02437]

## Modules complete in this genome
  Methionine degradation (M00035)
  C1-unit interconversion, prokaryotes (M00140)
  Cysteine biosynthesis, homocysteine + serine => cysteine (M00338)
  Glycine cleavage system (M00621)
